PHAs Metabolism in Marinobacter nanhaiticus D15 8W
Subsystem of EMBL GEMs Marinobacter nanhaiticus D15 8W, a genome-scale metabolic model of Marinobacter nanhaiticus D15 8W. It holds 10 reactions and 1 gene.
The model file names no subsystems; reactions are grouped by the subsystem or pathway that their identifiers have in BiGG, VMH, KEGG or MetaCyc, so a group may be only a fragment of its pathway.

reaction | equation | compartment | EC | gene rule | PMID
3 Hydroxyacyl ACPCoA Transacylase | (R)-3-Hydroxydecanoyl-[acyl-carrier protein] + CoA <=> Acyl carrier protein + (R)-Hydroxydecanoyl-CoA | cytosol | - | - | -
3 Hydroxyacyl ACPCoA Transacylase | (R)-3-Hydroxydodecanoyl-[acyl-carrier protein] + CoA <=> Acyl carrier protein + (R)-3-Hydroxydodecanoyl-CoA | cytosol | - | - | -
3 Hydroxyacyl ACPCoA Transacylase | (R)-3-Hydroxytetradecanoyl-[acyl-carrier protein] + CoA <=> Acyl carrier protein + (R)-3-hydroxytetradecanoyl-coa | cytosol | - | - | -
3 Hydroxyacyl ACPCoA Transacylase | (R)-3-Hydroxyhexanoyl-[acyl-carrier protein] + CoA <=> Acyl carrier protein + (R)-Hydroxyhexanoyl-CoA | cytosol | - | - | -
3 Hydroxyacyl ACPCoA Transacylase | (R)-3-Hydroxyoctanoyl-[acyl-carrier protein] + CoA <=> Acyl carrier protein + (R)-Hydroxyoctanoyl-CoA | cytosol | - | - | -
3R  3 Hydroxyacyl CoANADP oxidoreductase | 3-Oxooctanoyl-CoA + H+ + NADPH <=> NADP+ + (R)-Hydroxyoctanoyl-CoA | cytosol | 1.1.1.36 | WP_004581832.1 | -
3R  3 Hydroxyacyl CoANADP oxidoreductase | 3-Oxohexanoyl-CoA + H+ + NADPH <=> NADP+ + (R)-Hydroxyhexanoyl-CoA | cytosol | 1.1.1.36 | WP_004581832.1 | -
3R  3 Hydroxyacyl CoANADP oxidoreductase | 3-Oxotetradecanoyl-CoA + H+ + NADPH <=> NADP+ + (R)-3-hydroxytetradecanoyl-coa | cytosol | 1.1.1.36 | WP_004581832.1 | -
R  Hydroxyacyl CoANADP oxidoreductase | 3-Oxododecanoyl-CoA + H+ + NADPH <=> NADP+ + (R)-3-Hydroxydodecanoyl-CoA | cytosol | - | WP_004581832.1 | -
3R  3 Hydroxyacyl CoANADP oxidoreductase | 3-Oxodecanoyl-CoA + H+ + NADPH <=> NADP+ + (R)-Hydroxydecanoyl-CoA | cytosol | 1.1.1.36 | WP_004581832.1 | -